293424.6 (emmamglass/bacterialvaginosis_interactions): genome-scale metabolic model of uncultured Gardnerella sp.
File 293424.6.sbml in the GitHub repository emmamglass/bacterialvaginosis_interactions.

The model has 701 reactions, 743 metabolites and 348 genes. Metabolites by compartment: cytosol 670, extracellular 73.
The model file names no subsystems; reactions are grouped by the subsystem or pathway that their identifiers have in BiGG, VMH, KEGG or MetaCyc, so a group may be only a fragment of its pathway.

Subsystems (reactions, genes):
- Reactions with no subsystem: 91, 41
- Exchange and demand reactions: 74, 0
- Transport: 66, 0
- Purine metabolism: 56, 48
- Pyrimidine metabolism: 35, 35
- Fatty acid biosynthesis: 33, 5
- Glycolysis / Gluconeogenesis: 15, 19
- Phenylalanine, tyrosine and tryptophan biosynthesis: 14, 12
- Pentose phosphate pathway: 13, 16
- Arginine and proline metabolism: 12, 9
- Cysteine and methionine metabolism: 12, 16
- Amino sugar and nucleotide sugar metabolism: 11, 8
- One carbon pool by folate: 11, 7
- Glycine, serine and threonine metabolism: 10, 11
- Folate biosynthesis: 10, 6
- Nicotinate and nicotinamide metabolism: 10, 10
- Terpenoid backbone biosynthesis: 9, 6
- Starch and sucrose metabolism: 9, 13
- Peptidoglycan biosynthesis: 8, 8
- Thiamine metabolism: 8, 7
- Pantothenate and CoA biosynthesis: 8, 5
- Drug metabolism - other enzymes: 7, 7
- Alanine, aspartate and glutamate metabolism: 7, 11
- Porphyrin and chlorophyll metabolism: 7, 9
- Glycerophospholipid metabolism: 7, 6
- Sphingolipid metabolism: 5, 6
- Galactose metabolism: 5, 12
- Phenylalanine metabolism: 5, 7
- Tyrosine metabolism: 5, 5
- Selenocompound metabolism: 4, 7
- Riboflavin metabolism: 4, 3
- Pyruvate metabolism: 4, 4
- Streptomycin biosynthesis: 4, 5
- Lysine biosynthesis: 4, 7
- Valine, leucine and isoleucine degradation: 4, 3
- Glyoxylate and dicarboxylate metabolism: 4, 3
- Glycerolipid metabolism: 4, 6
- Fructose and mannose metabolism: 4, 4
- Vitamin B6 metabolism: 3, 2
- Drug metabolism - cytochrome P450: 3, 1
- Propanoate metabolism: 3, 3
- Taurine and hypotaurine metabolism: 3, 2
- Valine, leucine and isoleucine biosynthesis: 3, 3
- Carbon fixation in photosynthetic organisms: 3, 3
- D-Glutamine and D-glutamate metabolism: 3, 4
- Citrate cycle (TCA cycle): 3, 4
- Aminobenzoate degradation: 3, 3
- Methane metabolism: 3, 3
- Ubiquinone and other terpenoid-quinone biosynthesis: 2, 2
- Nitrogen metabolism: 2, 4
- Chloroalkane and chloroalkene degradation: 2, 3
- Fatty Acid Degradation: 2, 3
- Cyanoamino acid metabolism: 2, 1
- Naphthalene degradation: 2, 2
- Inositol phosphate metabolism: 2, 1
- Aminoacyl-tRNA biosynthesis: 2, 4
- Biotin metabolism: 2, 2
- molybdenum cofactor biosynthesis: 2, 4
- D-Alanine metabolism: 2, 3
- Tryptophan metabolism: 2, 3
- Butanoate metabolism: 2, 2
- Glutathione metabolism: 2, 1
- pyoverdine I biosynthesis: 2, 0
- hypotaurine degradation: 2, 0
- archaetidylserine and archaetidylethanolamine biosynthesis: 2, 0
- Carotenoid biosynthesis: 2, 0
- canavanine degradation: 2, 0
- lactose degradation II: 1, 5
- Fatty acid elongation: 1, 1
- Phenylpropanoid biosynthesis: 1, 1
- Metabolism of xenobiotics by cytochrome P450: 1, 1
- Retinol metabolism: 1, 1
- Chlorocyclohexane and chlorobenzene degradation: 1, 1
- superpathway of seleno-compound metabolism: 1, 2
- Steroid hormone biosynthesis: 1, 1
- Synthesis and degradation of ketone bodies: 1, 1
- ribose phosphorylation: 1, 1
- Biosynthesis of ansamycins: 1, 1
- enterobacterial common antigen biosynthesis: 1, 1
- phenazine-1-carboxylate biosynthesis: 1, 1
- Sulfur metabolism: 1, 1
- Ascorbate and aldarate metabolism: 1, 1
- Pentose and glucuronate interconversions: 1, 1
- Limonene and pinene degradation: 1, 1
- Caprolactam degradation: 1, 1
- Butirosin and neomycin biosynthesis: 1, 1
- Styrene degradation: 1, 2
- base-degraded thiamine salvage: 1, 1
- cyanate degradation: 1, 1
- pyridoxal 5'-phosphate biosynthesis II: 1, 0
- fructoselysine and psicoselysine degradation: 1, 0
- superpathway of phospholipid biosynthesis I (bacteria): 1, 0
- L-methionine biosynthesis IV (archaea): 1, 0
- cellulose degradation I (cellulosome): 1, 0
- poly(ribitol phosphate) wall teichoic acid biosynthesis I (B. subtilis): 1, 0
- superpathway of ergosterol biosynthesis I: 1, 0
- indole-3-acetate degradation: 1, 0
- iron reduction and absorption: 1, 0
- hydrogen production I: 1, 0
- 1,3-propanediol biosynthesis (engineered): 1, 0
- nitrogen fixation I (ferredoxin): 1, 0

Biomass reaction Biomass Reaction: 0.4 Protein biosynthesis + 0.15 RNA transcription + 0.05 DNA replication + 0.05 Lipid + 0.2 Cell Wall polymer + 0.2 Cofactor Pool + 20 H2O + 20 ATP => Biomass + 20 ADP + 20 Phosphate